Adenosylcobalamin biosynthesis in Thermincola carboxydiphila

Class: Cofactor biosynthesis. Proteins placed by automatic annotation (unreviewed entries).

Sub-pathway: cob(II)yrinate a,c-diamide from sirohydrochlorin (anaerobic route)
Step 6 of 10: cobalt-precorrin-5B (C(1))-methyltransferase (EC 2.1.1.195). Genes: cbiD (Tfer_0598, A0A0L6W5S7)
  Co-precorrin-5B + S-adenosyl-L-methionine = Co-precorrin-6A + S-adenosyl-L-homocysteine [RHEA:26285]
Step 10 of 10: cobyrinate a,c-diamide synthase (glutamine-hydrolyzing) (EC 6.3.5.11). Genes: cbiA (Tfer_0266, A0A0L6W6H8)
  cob(II)yrinate + 2 L-glutamine + 2 ATP + 2 H2O = cob(II)yrinate a,c diamide + 2 L-glutamate + 2 ADP + 2 phosphate + 2 H(+) [RHEA:26289]

Sub-pathway: adenosylcobalamin from cob(II)yrinate a,c-diamide
Step 5 of 7: adenosylcobinamide-phosphate guanylyltransferase (EC 2.7.7.62); adenosylcobinamide kinase (EC 2.7.1.156). Genes: Tfer_0263 (A0A0L6W7W1)
  adenosylcob(III)inamide phosphate + GTP + H(+) = adenosylcob(III)inamide-GDP + diphosphate [RHEA:22712]
  adenosylcob(III)inamide + GTP = adenosylcob(III)inamide phosphate + GDP + H(+) [RHEA:15765]
  adenosylcob(III)inamide + ATP = adenosylcob(III)inamide phosphate + ADP + H(+) [RHEA:15769]
Step 7 of 7: adenosylcobinamide-GDP ribazoletransferase (EC 2.7.8.26). Genes: cobS (Tfer_3077, A0A0L6VZX2)
  alpha-ribazole + adenosylcob(III)inamide-GDP = adenosylcob(III)alamin + GMP + H(+) [RHEA:16049]
  alpha-ribazole 5'-phosphate + adenosylcob(III)inamide-GDP = adenosylcob(III)alamin 5'-phosphate + GMP + H(+) [RHEA:23560]
Step 7 of 7: adenosylcobinamide-GDP ribazoletransferase (EC 2.7.8.26). Genes: cobS (Tfer_2197, A0A0L6W137)
  alpha-ribazole 5'-phosphate + adenosylcob(III)inamide-GDP = adenosylcob(III)alamin 5'-phosphate + GMP + H(+) [RHEA:23560]
  alpha-ribazole + adenosylcob(III)inamide-GDP = adenosylcob(III)alamin + GMP + H(+) [RHEA:16049]

Not placed at a step:
Member: threonine-phosphate decarboxylase (EC 4.1.1.81). Genes: Tfer_0269 (A0A0L6W6P3)
  O-phospho-L-threonine + H(+) = (R)-1-aminopropan-2-yl phosphate + CO2 [RHEA:11492]
Member: tRNA (guanine(46)-N(7))-methyltransferase (EC 2.1.1.33). Genes: Tfer_0596 (A0A0L6W5Y4)
  guanosine(46) in tRNA + S-adenosyl-L-methionine = N(7)-methylguanosine(46) in tRNA + S-adenosyl-L-homocysteine [RHEA:42708]
Other members. Genes: Tfer_0591 (A0A0L6W5X9), Tfer_0592 (A0A0L6W635), Tfer_0597 (A0A0L6W640), Tfer_0589 (A0A0L6W6B9), Tfer_0594 (A0A0L6W6C4), cbiN (Tfer_0220, A0A0L6W6D0), Tfer_0223 (A0A0L6W6J8), cobQ (Tfer_0264, A0A0L6W6N9), cbiM (Tfer_0219, A0A0L6W6P9), cobD (Tfer_0265, A0A0L6W6U0), Tfer_0595 (A0A0L6W760)
